Selenocysteinyl-tRNA(Sec) biosynthesis in Penelope pileata

Class: Aminoacyl-tRNA biosynthesis. Proteins placed by automatic annotation (unreviewed entries).

Sub-pathway: selenocysteinyl-tRNA(Sec) from L-seryl-tRNA(Sec) (archaeal/eukaryal route)
Step 2 of 2: O-phospho-L-seryl-tRNA(Sec):L-selenocysteinyl-tRNA synthase (EC 2.9.1.2). Genes: Sepsecs (PENPIL_R12698, A0A851NR59)
  O-phospho-L-seryl-tRNA(Sec) + selenophosphate + H2O = L-selenocysteinyl-tRNA(Sec) + 2 phosphate [RHEA:25041]
